Xylene degradation - Jeotgalibaca sp. PTS2502
KEGG pathway jep00622
Organism: Jeotgalibaca sp. PTS2502 (Prokaryotes > Bacteria > Bacilli > Jeotgalibaca)
Derived from the reference map by orthology, which does not show that the pathway is active here.
Class: Metabolism > Xenobiotics biodegradation and metabolism

Reactions:
4-Methylcatechol => 2-Hydroxy-5-methyl-cis,cis-muconic semialdehyde. 4-Methylcatechol + Oxygen <=> 2-Hydroxy-5-methyl-cis,cis-muconic semialdehyde (R05295, EC 1.13.11.2). Catalysed by catechol 2,3-dioxygenase: BW721_03395.
2-Hydroxy-5-methyl-cis,cis-muconate <=> 2-Oxo-5-methyl-cis-muconate (R05389, EC 5.3.2.6). Catalysed by 4-oxalocrotonate tautomerase: BW721_07220.
2,3-Dihydroxytoluene => 2-Hydroxy-6-keto-2,4-heptadienoate. 2,3-Dihydroxytoluene + Oxygen <=> 2-Hydroxy-6-keto-2,4-heptadienoate (R04089, EC 1.13.11.2). Catalysed by catechol 2,3-dioxygenase: BW721_03395.
